A KEGG organism pathway
Organism: Tenacibaculum polynesiense (Prokaryotes > Bacteria > Bacteroidota > Tenacibaculum)
The steps and any description are KEGG's general ones. This genome's genes are matched to them by orthology.
Only part of this genome's gene assignments is listed here.

## Reactions
- L-Selenocysteine => L-Alanine + Hydrogen selenide. L-Selenocysteine + Reduced acceptor <=> Hydrogen selenide + L-Alanine + Acceptor (R03599, EC 4.4.1.16). Catalysed by cysteine desulfurase / selenocysteine lyase: sufS (T19A14A_0441).
- Selenate => Adenylyl selenate. ATP + Selenate <=> Diphosphate + Adenylyl selenate (R04929, EC 2.7.7.4). Catalysed by sulfate adenylyltransferase subunit 1: cysN (T19A14A_0925); sulfate adenylyltransferase subunit 2: cysD (T19A14A_0926).
- L-Selenocystathionine => Selenohomocysteine. L-Selenocystathionine + H2O <=> Selenohomocysteine + Ammonia + Pyruvate (R04941, EC 4.4.1.13). Catalysed by cysteine-S-conjugate beta-lyase: T19A14A_1355.
- Selenohomocysteine => L-Selenomethionine. Selenohomocysteine + 5-Methyltetrahydropteroyltri-L-glutamate <=> L-Selenomethionine + Tetrahydropteroyltri-L-glutamate (R09365, EC 2.1.1.13). Catalysed by 5-methyltetrahydrofolate--homocysteine methyltransferase: metHb (T19A14A_0915).
- L-Selenomethionine => Methaneselenol. L-Selenomethionine + H2O <=> Methaneselenol + Ammonia + 2-Oxobutanoate (R04770, EC 4.4.1.11). Catalysed by methionine-gamma-lyase: T19A14A_3408.

This pathway is Selenocompound metabolism - Tenacibaculum polynesiense.
KEGG pathway tpoy00450
Class: Metabolism > Metabolism of other amino acids
